7-cyano-7-deazaguanine biosynthesis in Rudanella paleaurantiibacter

Class: Purine metabolism. Proteins placed by automatic annotation (unreviewed entries).

Member: 6-carboxytetrahydropterin synthase (EC 4.1.2.50). Genes: F5984_18740 (A0A7J5TVU4), F5984_13565 (A0A7J5TYI2)
  7,8-dihydroneopterin 3'-triphosphate + H2O = 6-carboxy-5,6,7,8-tetrahydropterin + triphosphate + acetaldehyde + 2 H(+) [RHEA:27966]
Member: 7-carboxy-7-deazaguanine synthase (EC 4.3.99.3). Genes: queE (F5984_18245, A0A7J5TWI8)
  6-carboxy-5,6,7,8-tetrahydropterin + H(+) = 7-carboxy-7-carbaguanine + NH4(+) [RHEA:27974]
